AGORA2 Bacillus megaterium WSH 002: ROS detoxification
Organism: Bacillus megaterium WSH 002
3 reactions and 12 genes.

1. Superoxide Dismutase (SPODM), EC 1.15.1.1
   2 H+ + 2 superoxide -> Hydrogen peroxide + O2  (cytosol)
   Genes: BMWSH_RS03785 or BMWSH_RS12060 or (BMWSH_RS14995 or BMWSH_RS01650)
   KEGG R00275; MetaNetX MNXR104498

2. hydrogen peroxide reductase (thioredoxin) (THIORDXi), EC 1.11.1.7
   Hydrogen peroxide + Reduced thioredoxin -> 2 H2O + Oxidized thioredoxin  (cytosol)
   Genes: BMWSH_RS01410 or BMWSH_RS15770 or BMWSH_RS02755 or BMWSH_RS25520 or BMWSH_RS10005
   MetaNetX MNXR84323

3. Hydrogen-Peroxide:Hydrogen-Peroxide Oxidoreductase Ec:1.11.1.6 (r0010)
   2 Hydrogen peroxide -> 2 H2O + O2  (cytosol)
   Genes: BMWSH_RS00205 or BMWSH_RS06600 or BMWSH_RS10615
   MetaNetX MNXR1045